7-cyano-7-deazaguanine biosynthesis in Campylobacter gracilis RM3268

Class: Purine metabolism. Proteins placed by automatic annotation (unreviewed entries).

Member: 6-carboxytetrahydropterin synthase (EC 4.1.2.50). Genes: CAMGR0001_2667 (C8PF26)
  7,8-dihydroneopterin 3'-triphosphate + H2O = 6-carboxy-5,6,7,8-tetrahydropterin + triphosphate + acetaldehyde + 2 H(+) [RHEA:27966]
Member: 7-carboxy-7-deazaguanine synthase (EC 4.3.99.3). Genes: queE (CAMGR0001_2668, C8PF27)
  6-carboxy-5,6,7,8-tetrahydropterin + H(+) = 7-carboxy-7-carbaguanine + NH4(+) [RHEA:27974]
